Alpha-ribazole biosynthesis in Hymenobacter wooponensis

Class: Nucleoside biosynthesis. Proteins placed by automatic annotation (unreviewed entries).

Sub-pathway: alpha-ribazole from 5,6-dimethylbenzimidazole
Step 1 of 2: nicotinate-nucleotide--dimethylbenzimidazole phosphoribosyltransferase (EC 2.4.2.21). Genes: cobT (EU557_11900, A0A4Z0MM80)
  5,6-dimethylbenzimidazole + nicotinate beta-D-ribonucleotide = alpha-ribazole 5'-phosphate + nicotinate + H(+) [RHEA:11196]
